EMBL GEMs Pseudoalteromonas phenolica KCTC 12086: Transport, Inner Membrane
Organism: Pseudoalteromonas phenolica KCTC 12086
137 reactions and 34 genes.
The model file names no subsystems; reactions are grouped by the subsystem or pathway that their identifiers have in BiGG, VMH, KEGG or MetaCyc, so a group may be only a fragment of its pathway.

1. 2-Acyl-sn-glycero-3-phosphatidate (n-C12:0) transporter via facilitated diffusion (periplasm)
   2-dodecanoyl-sn-glycerol 3-phosphate [periplasm] => 2-dodecanoyl-sn-glycerol 3-phosphate [cytosol]

2. 2-Acyl-sn-glycero-3-phosphatidate (n-C14:0) transporter via facilitated diffusion (periplasm)
   2-tetradecanoyl-sn-glycerol 3-phosphate [periplasm] => 2-tetradecanoyl-sn-glycerol 3-phosphate [cytosol]

3. 2-Acyl-sn-glycero-3-phosphatidate (n-C14:1) transporter via facilitated diffusion (periplasm)
   2-tetradec-7-enoyl-sn-glycerol 3-phosphate [periplasm] => 2-tetradec-7-enoyl-sn-glycerol 3-phosphate [cytosol]

4. 2-Acyl-sn-glycero-3-phosphatidate (n-C16:0) transporter via facilitated diffusion (periplasm)
   2-hexadecanoyl-sn-glycerol 3-phosphate [periplasm] => 2-hexadecanoyl-sn-glycerol 3-phosphate [cytosol]

5. 2-Acyl-sn-glycero-3-phosphatidate (n-C16:1) transporter via facilitated diffusion (periplasm)
   2-hexadec-9-enoyl-sn-glycerol 3-phosphate [periplasm] => 2-hexadec-9-enoyl-sn-glycerol 3-phosphate [cytosol]

6. 2-Acyl-sn-glycero-3-phosphatidate (n-C18:0) transporter via facilitated diffusion (periplasm)
   2-octadecanoyl-sn-glycerol 3-phosphate [periplasm] => 2-octadecanoyl-sn-glycerol 3-phosphate [cytosol]

7. 2-Acyl-sn-glycero-3-phosphatidate (n-C18:1) transporter via facilitated diffusion (periplasm)
   2-octadec-11-enoyl-sn-glycerol 3-phosphate [periplasm] => 2-octadec-11-enoyl-sn-glycerol 3-phosphate [cytosol]

8. 2-Acyl-sn-glycero-3-phosphoethanolamine (n-C12:0) transporter via facilitated diffusion (periplasm)
   2-Acyl-sn-glycero-3-phosphoethanolamine (n-C12:0) [periplasm] => 2-Acyl-sn-glycero-3-phosphoethanolamine (n-C12:0) [cytosol]

9. 2-Acyl-sn-glycero-3-phosphoethanolamine (n-C14:0) transporter via facilitated diffusion (periplasm)
   2-Acyl-sn-glycero-3-phosphoethanolamine (n-C14:0) [periplasm] => 2-Acyl-sn-glycero-3-phosphoethanolamine (n-C14:0) [cytosol]

10. 2-Acyl-sn-glycero-3-phosphoethanolamine (n-C14:1) transporter via facilitated diffusion (periplasm)
   2-Acyl-sn-glycero-3-phosphoethanolamine (n-C14:1) [periplasm] => 2-Acyl-sn-glycero-3-phosphoethanolamine (n-C14:1) [cytosol]

11. 2-Acyl-sn-glycero-3-phosphoethanolamine (n-C16:0) transporter via facilitated diffusion (periplasm)
   2-Acyl-sn-glycero-3-phosphoethanolamine (n-C16:0) [periplasm] => 2-Acyl-sn-glycero-3-phosphoethanolamine (n-C16:0) [cytosol]

12. 2-Acyl-sn-glycero-3-phosphoethanolamine (n-C16:1) transporter via facilitated diffusion (periplasm)
   2-Acyl-sn-glycero-3-phosphoethanolamine (n-C16:1) [periplasm] => 2-Acyl-sn-glycero-3-phosphoethanolamine (n-C16:1) [cytosol]

13. 2-Acyl-sn-glycero-3-phosphoethanolamine (n-C18:0) transporter via facilitated diffusion (periplasm)
   2-Acyl-sn-glycero-3-phosphoethanolamine (n-C18:0) [periplasm] => 2-Acyl-sn-glycero-3-phosphoethanolamine (n-C18:0) [cytosol]

14. 2-Acyl-sn-glycero-3-phosphoethanolamine (n-C18:1) transporter via facilitated diffusion (periplasm)
   2-Acyl-sn-glycero-3-phosphoethanolamine (n-C18:1) [periplasm] => 2-Acyl-sn-glycero-3-phosphoethanolamine (n-C18:1) [cytosol]

15. 2-Acyl-sn-glycero-3-phosphoglycerol (n-C12:0) transporter via facilitated diffusion (periplasm)
   2-Acyl-sn-glycero-3-phosphoglycerol (n-C12:0) [periplasm] => 2-Acyl-sn-glycero-3-phosphoglycerol (n-C12:0) [cytosol]

16. 2-Acyl-sn-glycero-3-phosphoglycerol (n-C14:0) transporter via facilitated diffusion (periplasm)
   2-Acyl-sn-glycero-3-phosphoglycerol (n-C14:0) [periplasm] => 2-Acyl-sn-glycero-3-phosphoglycerol (n-C14:0) [cytosol]

17. 2-Acyl-sn-glycero-3-phosphoglycerol (n-C14:1) transporter via facilitated diffusion (periplasm)
   2-Acyl-sn-glycero-3-phosphoglycerol (n-C14:1) [periplasm] => 2-Acyl-sn-glycero-3-phosphoglycerol (n-C14:1) [cytosol]

18. 2-Acyl-sn-glycero-3-phosphoglycerol (n-C16:0) transporter via facilitated diffusion (periplasm)
   2-Acyl-sn-glycero-3-phosphoglycerol (n-C16:0) [periplasm] => 2-Acyl-sn-glycero-3-phosphoglycerol (n-C16:0) [cytosol]

19. 2-Acyl-sn-glycero-3-phosphoglycerol (n-C16:1) transporter via facilitated diffusion (periplasm)
   2-Acyl-sn-glycero-3-phosphoglycerol (n-C16:1) [periplasm] => 2-Acyl-sn-glycero-3-phosphoglycerol (n-C16:1) [cytosol]

20. 2-Acyl-sn-glycero-3-phosphoglycerol (n-C18:0) transporter via facilitated diffusion (periplasm)
   2-Acyl-sn-glycero-3-phosphoglycerol (n-C18:0) [periplasm] => 2-Acyl-sn-glycero-3-phosphoglycerol (n-C18:0) [cytosol]

21. 2-Acyl-sn-glycero-3-phosphoglycerol (n-C18:1) transporter via facilitated diffusion (periplasm)
   2-Acyl-sn-glycero-3-phosphoglycerol (n-C18:1) [periplasm] => 2-Acyl-sn-glycero-3-phosphoglycerol (n-C18:1) [cytosol]

22. H+/Isovalerate symport (periplasm)
   H+ [periplasm] + 3-Methylbutanoic acid [periplasm] => H+ [cytosol] + 3-Methylbutanoic acid [cytosol]
   Genes: WP_058028821.1

23. Na+/Isovalerate symport (periplasm)
   Sodium [periplasm] + 3-Methylbutanoic acid [periplasm] => Sodium [cytosol] + 3-Methylbutanoic acid [cytosol]
   Genes: WP_058028821.1

24. 5-Dehydro-D-gluconate transport via proton symport, reversible (periplasm)
   5-Dehydro-D-gluconate [periplasm] + H+ [periplasm] <=> 5-Dehydro-D-gluconate [cytosol] + H+ [cytosol]

25. Acetoacetate transport via proton symport  (periplasm)
   Acetoacetate [periplasm] + H+ [periplasm] <=> Acetoacetate [cytosol] + H+ [cytosol]
   Genes: WP_058028522.1

26. Acetate reversible transport via proton symport (periplasm)
   Acetate [periplasm] + H+ [periplasm] <=> Acetate [cytosol] + H+ [cytosol]
   Genes: WP_058028821.1

27. Na+/Acetate symport (periplasm)
   Acetate [periplasm] + Sodium [periplasm] <=> Acetate [cytosol] + Sodium [cytosol]
   Genes: WP_058028821.1

28. Adenine transport via proton symport (reversible) (periplasm)
   Adenine [periplasm] + H+ [periplasm] <=> Adenine [cytosol] + H+ [cytosol]
   Genes: WP_058029477.1

29. D-alanyl-D-alanine (DalaDala) transport via ABC system (periplasm)
   ATP [cytosol] + H2O [cytosol] + D-Alanyl-D-alanine [periplasm] => ADP [cytosol] + D-Alanyl-D-alanine [cytosol] + H+ [cytosol] + Phosphate [cytosol]

30. L-alanine transport in via sodium symport (periplasm)
   L-Alanine [periplasm] + Sodium [periplasm] => L-Alanine [cytosol] + Sodium [cytosol]
   Genes: WP_058029612.1

31. Arginine/agmatine antiport (periplasm)
   Agmatine [cytosol] + L-Arginine [periplasm] <=> L-Arginine [cytosol] + Agmatine [periplasm]
   Genes: WP_058032125.1

32. Butyrate transport via proton symport, reversible (periplasm)
   Butyrate (n-C4:0) [periplasm] + H+ [periplasm] <=> Butyrate (n-C4:0) [cytosol] + H+ [cytosol]
   Genes: WP_058028522.1 or WP_058028821.1

33. Butyrate transport via sodium symport (periplasm)
   Butyrate (n-C4:0) [periplasm] + Sodium [periplasm] => Butyrate (n-C4:0) [cytosol] + Sodium [cytosol]
   Genes: WP_058028821.1

34. Choline transport via proton symport (periplasm)
   Choline [periplasm] + H+ [periplasm] => Choline [cytosol] + H+ [cytosol]
   Genes: WP_058030200.1

35. CO2 transporter via diffusion (periplasm)
   CO2 [periplasm] <=> CO2 [cytosol]
   Genes: none (spontaneous)

36. Copper transport via ABC system (periplasm), EC 3.6.3.4
   ATP [cytosol] + H2O [cytosol] + Cu2+ [periplasm] => ADP [cytosol] + Cu2+ [cytosol] + H+ [cytosol] + Phosphate [cytosol]

37. Cytidine transport in via proton symport (periplasm)
   Cytidine [periplasm] + H+ [periplasm] <=> Cytidine [cytosol] + H+ [cytosol]

38. D-alanine transport in via proton symport (periplasm)
   D-Alanine [periplasm] + H+ [periplasm] => D-Alanine [cytosol] + H+ [cytosol]

39. Deoxyguanosine transport in via proton symport (periplasm)
   Deoxyguanosine [periplasm] + H+ [periplasm] => Deoxyguanosine [cytosol] + H+ [cytosol]

40. Deoxyinosine transport in via proton symport (periplasm)
   Deoxyinosine [periplasm] + H+ [periplasm] => Deoxyinosine [cytosol] + H+ [cytosol]

41. Ethanol reversible transport via diffusion (periplasm)
   Ethanol [periplasm] <=> Ethanol [cytosol]
   Genes: none (spontaneous)

42. Fatty-acid--CoA ligase (isobutanoate transport via vectoral Co-A coupling)
   ATP [cytosol] + CoA [cytosol] + H+ [periplasm] + Isobutyrate [periplasm] => AMP [cytosol] + H+ [cytosol] + Diphosphate [cytosol] + Isobutyryl-CoA [cytosol]
   Genes: WP_058028752.1

43. Fatty-acid--CoA ligase (butanoate transport via vectoral Co-A coupling)
   ATP [cytosol] + CoA [cytosol] + Butyrate (n-C4:0) [periplasm] + H+ [periplasm] => AMP [cytosol] + Butanoyl-CoA [cytosol] + H+ [cytosol] + Diphosphate [cytosol]
   Genes: WP_058028752.1

44. Fatty-acid--CoA ligase (isovalerate transport via vectoral Co-A coupling)
   ATP [cytosol] + CoA [cytosol] + H+ [periplasm] + 3-Methylbutanoic acid [periplasm] => AMP [cytosol] + H+ [cytosol] + Diphosphate [cytosol] + Isovaleryl-CoA [cytosol]
   Genes: WP_058028752.1

45. Iron (II) transport via ABC system (GTP) (periplasm)
   GTP [cytosol] + H2O [cytosol] + Fe2+ [periplasm] => Fe2+ [cytosol] + GDP [cytosol] + H+ [cytosol] + Phosphate [cytosol]
   Genes: WP_058030811.1

46. Iron (III) transport via ABC system (GTP) (periplasm)
   GTP [cytosol] + H2O [cytosol] + Fe3+ [periplasm] => Fe3+ [cytosol] + GDP [cytosol] + H+ [cytosol] + Phosphate [cytosol]
   Genes: WP_058030811.1

47. Enterochelin transport2 via ABC system periplasm
   ATP [cytosol] + Enterochelin [cytosol] + H2O [cytosol] => ADP [cytosol] + H+ [cytosol] + Phosphate [cytosol] + Enterochelin [periplasm]

48. Ferrioxamine G fe transport via ABC system periplasm
   ATP [cytosol] + H2O [cytosol] + Ferrioxamine-G-fe [periplasm] => ADP [cytosol] + H+ [cytosol] + Phosphate [cytosol] + Ferrioxamine-G-fe [cytosol]

49. Ferrioxamine G facilitated transport periplasm
   Ferrioxamine-G [periplasm] <=> Ferrioxamine-G [cytosol]

50. Formate transport via diffusion (cytoplasm to periplasm)
   Formate [cytosol] => Formate [periplasm]

51. Oxalate:Formate antiporter (periplasm)
   Formate [cytosol] + Oxalate [periplasm] <=> Oxalate [cytosol] + Formate [periplasm]

52. L-fucose transport via proton symport (periplasm)
   L-Fucose [periplasm] + H+ [periplasm] <=> L-Fucose [cytosol] + H+ [cytosol]
   Genes: WP_058030562.1

53. Sn-glycerol-3-phosphoethanolamine transport via ABC system (periplasm)
   ATP [cytosol] + H2O [cytosol] + Sn-Glycero-3-phosphoethanolamine [periplasm] => ADP [cytosol] + Sn-Glycero-3-phosphoethanolamine [cytosol] + H+ [cytosol] + Phosphate [cytosol]

54. Sn-glycerol-3-phosphoglycerol transport via ABC system (periplasm)
   ATP [cytosol] + H2O [cytosol] + Glycerophosphoglycerol [periplasm] => ADP [cytosol] + Glycerophosphoglycerol [cytosol] + H+ [cytosol] + Phosphate [cytosol]

55. D-gluconate transport via proton symport, reversible (periplasm)
   D-Gluconate [periplasm] + H+ [periplasm] <=> D-Gluconate [cytosol] + H+ [cytosol]

56. D-glucose transport in via proton symport (periplasm)
   D-Glucose [periplasm] + H+ [periplasm] => D-Glucose [cytosol] + H+ [cytosol]

57. L-glutamate transport via proton symport, reversible (periplasm)
   L-Glutamate [periplasm] + H+ [periplasm] <=> L-Glutamate [cytosol] + H+ [cytosol]

58. Sn-Glycerol 3-phosphate transport via ABC system (periplasm), EC 3.6.3.20
   ATP [cytosol] + H2O [cytosol] + Glycerol 3-phosphate [periplasm] => ADP [cytosol] + Glycerol 3-phosphate [cytosol] + H+ [cytosol] + Phosphate [cytosol]

59. Glycolate transport via proton symport, reversible (periplasm)
   Glycolate [periplasm] + H+ [periplasm] <=> Glycolate [cytosol] + H+ [cytosol]
   Genes: WP_058030677.1

60. Glycerol transport via channel (periplasm)
   Glycerol [cytosol] <=> Glycerol [periplasm]
   Genes: none (spontaneous)

61. Glycine transport in via sodium symport (periplasm)
   Glycine [periplasm] + Sodium [periplasm] => Glycine [cytosol] + Sodium [cytosol]
   Genes: WP_058029612.1

62. Guanosine transport in via proton symport (periplasm)
   Guanosine [periplasm] + H+ [periplasm] => Guanosine [cytosol] + H+ [cytosol]

63. Guanine transport via diffusion (periplasm)
   Guanine [periplasm] <=> Guanine [cytosol]

64. Bicarbonate transport (Na/HCO3 cotransport periplasme)
   Sodium [periplasm] + Bicarbonate [periplasm] => Bicarbonate [cytosol] + Sodium [cytosol]
   Genes: WP_058029672.1

65. H2O transport via diffusion (periplasm)
   H2O [periplasm] <=> H2O [cytosol]
   Genes: none (spontaneous)

66. Hydrogen transport diffusion (periplasm)
   H2 [periplasm] <=> H2 [cytosol]
   Genes: none (spontaneous)

67. Hexanoate transport via proton symport, reversible (periplasm)
   H+ [periplasm] + Hexanoate (n-C6:0) [periplasm] <=> H+ [cytosol] + Hexanoate (n-C6:0) [cytosol]
   Genes: WP_058028522.1

68. Hypoxanthine transport (periplasm)
   Hypoxanthine [periplasm] <=> Hypoxanthine [cytosol]

69. L-isoleucine reversible transport via proton symport (periplasm)
   H+ [periplasm] + L-Isoleucine [periplasm] <=> H+ [cytosol] + L-Isoleucine [cytosol]
   Genes: WP_058032134.1

70. Na+/myo-inositol symporter (periplasm)
   Myo-Inositol [periplasm] + Sodium [periplasm] => Myo-Inositol [cytosol] + Sodium [cytosol]
   Genes: WP_058028983.1

71. Inosine transport in via proton symport (periplasm)
   H+ [periplasm] + Inosine [periplasm] <=> H+ [cytosol] + Inosine [cytosol]

72. KDO(2)-lipid IV A transport via ABC system (periplasm)
   ATP [cytosol] + H2O [cytosol] + KDO(2)-lipid IV(A) [cytosol] => ADP [cytosol] + H+ [cytosol] + Phosphate [cytosol] + KDO(2)-lipid IV(A) [periplasm]
   Genes: WP_058029437.1 or WP_058029942.1

73. L-alanyl-L-glutamate transport in via proton symport (periplasm)
   L-alanine-L-glutamate [periplasm] + H+ [periplasm] => L-alanine-L-glutamate [cytosol] + H+ [cytosol]
   Genes: WP_058029263.1

74. Lactose transport via proton aniport (periplasm)
   Lactose [cytosol] + H+ [periplasm] => H+ [cytosol] + Lactose [periplasm]
   Genes: WP_058030349.1

75. L-leucine reversible transport via proton symport (periplasm)
   H+ [periplasm] + L-Leucine [periplasm] <=> H+ [cytosol] + L-Leucine [cytosol]
   Genes: WP_058032134.1

76. L-lactate reversible transport via proton symport (periplasm)
   H+ [periplasm] + L-Lactate [periplasm] <=> H+ [cytosol] + L-Lactate [cytosol]
   Genes: WP_058030677.1

77. L-lysine transport out via proton antiport (cytoplasm to periplasm)
   L-Lysine [cytosol] + H+ [periplasm] => H+ [cytosol] + L-Lysine [periplasm]
   Genes: WP_058029256.1

78. Methanol reversible transport via diffusion (periplasm)
   Methanol [periplasm] <=> Methanol [cytosol]
   Genes: none (spontaneous)

79. Nitrate transport in via proton symport (periplasm)
   H+ [periplasm] + Nitrate [periplasm] => H+ [cytosol] + Nitrate [cytosol]

80. Phosphatidate transport via ABC system (n-C12:0, periplasm)
   ATP [cytosol] + H2O [cytosol] + 1,2-didodecanoyl-sn-glycerol 3-phosphate [cytosol] => ADP [cytosol] + H+ [cytosol] + Phosphate [cytosol] + 1,2-didodecanoyl-sn-glycerol 3-phosphate [periplasm]
   Genes: WP_058029437.1 or WP_058029942.1

81. Phosphatidate transport via ABC system (n-C14:0, periplasm)
   ATP [cytosol] + H2O [cytosol] + 1,2-ditetradecanoyl-sn-glycerol 3-phosphate [cytosol] => ADP [cytosol] + H+ [cytosol] + Phosphate [cytosol] + 1,2-ditetradecanoyl-sn-glycerol 3-phosphate [periplasm]
   Genes: WP_058029437.1 or WP_058029942.1

82. Phosphatidate transport via ABC system (n-C14:1, periplasm)
   ATP [cytosol] + H2O [cytosol] + 1,2-ditetradec-7-enoyl-sn-glycerol 3-phosphate [cytosol] => ADP [cytosol] + H+ [cytosol] + Phosphate [cytosol] + 1,2-ditetradec-7-enoyl-sn-glycerol 3-phosphate [periplasm]
   Genes: WP_058029437.1 or WP_058029942.1

83. Phosphatidate transport via ABC system (n-C16:0, periplasm)
   ATP [cytosol] + H2O [cytosol] + 1,2-dihexadecanoyl-sn-glycerol 3-phosphate [cytosol] => ADP [cytosol] + H+ [cytosol] + Phosphate [cytosol] + 1,2-dihexadecanoyl-sn-glycerol 3-phosphate [periplasm]
   Genes: WP_058029437.1 or WP_058029942.1

84. Phosphatidate transport via ABC system (n-C16:1, periplasm)
   ATP [cytosol] + H2O [cytosol] + 1,2-dihexadec-9-enoyl-sn-glycerol 3-phosphate [cytosol] => ADP [cytosol] + H+ [cytosol] + Phosphate [cytosol] + 1,2-dihexadec-9-enoyl-sn-glycerol 3-phosphate [periplasm]
   Genes: WP_058029437.1 or WP_058029942.1

85. Phosphatidate transport via ABC system (n-C18:0, periplasm)
   ATP [cytosol] + H2O [cytosol] + 1,2-dioctadecanoyl-sn-glycerol 3-phosphate [cytosol] => ADP [cytosol] + H+ [cytosol] + Phosphate [cytosol] + 1,2-dioctadecanoyl-sn-glycerol 3-phosphate [periplasm]
   Genes: WP_058029437.1 or WP_058029942.1

86. Phosphatidate transport via ABC system (n-C18:1, periplasm)
   ATP [cytosol] + H2O [cytosol] + 1,2-dioctadec-11-enoyl-sn-glycerol 3-phosphate [cytosol] => ADP [cytosol] + H+ [cytosol] + Phosphate [cytosol] + 1,2-dioctadec-11-enoyl-sn-glycerol 3-phosphate [periplasm]
   Genes: WP_058029437.1 or WP_058029942.1

87. Phosphatidylethanolamine transport via ABC system (n-C12:0, periplasm)
   ATP [cytosol] + H2O [cytosol] + Phosphatidylethanolamine (didodecanoyl, n-C12:0) [cytosol] => ADP [cytosol] + H+ [cytosol] + Phosphate [cytosol] + Phosphatidylethanolamine (didodecanoyl, n-C12:0) [periplasm]
   Genes: WP_058029437.1 or WP_058029942.1

88. Phosphatidylethanolamine transport via ABC system (n-C14:0, periplasm)
   ATP [cytosol] + H2O [cytosol] + Phosphatidylethanolamine (ditetradecanoyl, n-C14:0) [cytosol] => ADP [cytosol] + H+ [cytosol] + Phosphate [cytosol] + Phosphatidylethanolamine (ditetradecanoyl, n-C14:0) [periplasm]
   Genes: WP_058029437.1 or WP_058029942.1

89. Phosphatidylethanolamine transport via ABC system (n-C14:1, periplasm)
   ATP [cytosol] + H2O [cytosol] + Phosphatidylethanolamine (ditetradec-7-enoyl, n-C14:1) [cytosol] => ADP [cytosol] + H+ [cytosol] + Phosphate [cytosol] + Phosphatidylethanolamine (ditetradec-7-enoyl, n-C14:1) [periplasm]
   Genes: WP_058029437.1 or WP_058029942.1

90. Phosphatidylethanolamine transport via ABC system (n-C16:0, periplasm)
   ATP [cytosol] + H2O [cytosol] + Phosphatidylethanolamine (dihexadecanoyl, n-C16:0) [cytosol] => ADP [cytosol] + H+ [cytosol] + Phosphate [cytosol] + Phosphatidylethanolamine (dihexadecanoyl, n-C16:0) [periplasm]
   Genes: WP_058029437.1 or WP_058029942.1

91. Phosphatidylethanolamine transport via ABC system (n-C16:1, periplasm)
   ATP [cytosol] + H2O [cytosol] + Phosphatidylethanolamine (dihexadec-9enoyl, n-C16:1) [cytosol] => ADP [cytosol] + H+ [cytosol] + Phosphate [cytosol] + Phosphatidylethanolamine (dihexadec-9enoyl, n-C16:1) [periplasm]
   Genes: WP_058029437.1 or WP_058029942.1

92. Phosphatidylethanolamine transport via ABC system (n-C18:0, periplasm)
   ATP [cytosol] + H2O [cytosol] + Phosphatidylethanolamine (dioctadecanoyl, n-C18:0) [cytosol] => ADP [cytosol] + H+ [cytosol] + Phosphate [cytosol] + Phosphatidylethanolamine (dioctadecanoyl, n-C18:0) [periplasm]
   Genes: WP_058029437.1 or WP_058029942.1

93. Phosphatidylethanolamine transport via ABC system (n-C18:1, periplasm)
   ATP [cytosol] + H2O [cytosol] + Phosphatidylethanolamine (dioctadec-11-enoyl, n-C18:1) [cytosol] => ADP [cytosol] + H+ [cytosol] + Phosphate [cytosol] + Phosphatidylethanolamine (dioctadec-11-enoyl, n-C18:1) [periplasm]
   Genes: WP_058029437.1 or WP_058029942.1

94. Phosphatidylglycerol transport via ABC system (n-C12:0, periplasm)
   ATP [cytosol] + H2O [cytosol] + Phosphatidylglycerol (didodecanoyl, n-C12:0) [cytosol] => ADP [cytosol] + H+ [cytosol] + Phosphate [cytosol] + Phosphatidylglycerol (didodecanoyl, n-C12:0) [periplasm]
   Genes: WP_058029437.1 or WP_058029942.1

95. Phosphatidylglycerol transport via ABC system (n-C14:0, periplasm)
   ATP [cytosol] + H2O [cytosol] + Phosphatidylglycerol (ditetradecanoyl, n-C14:0) [cytosol] => ADP [cytosol] + H+ [cytosol] + Phosphate [cytosol] + Phosphatidylglycerol (ditetradecanoyl, n-C14:0) [periplasm]
   Genes: WP_058029437.1 or WP_058029942.1

96. Phosphatidylglycerol transport via ABC system (n-C14:1, periplasm)
   ATP [cytosol] + H2O [cytosol] + Phosphatidylglycerol (ditetradec-7-enoyl, n-C14:1) [cytosol] => ADP [cytosol] + H+ [cytosol] + Phosphate [cytosol] + Phosphatidylglycerol (ditetradec-7-enoyl, n-C14:1) [periplasm]
   Genes: WP_058029437.1 or WP_058029942.1

97. Phosphatidylglycerol transport via ABC system (n-C16:0, periplasm)
   ATP [cytosol] + H2O [cytosol] + Phosphatidylglycerol (dihexadecanoyl, n-C16:0) [cytosol] => ADP [cytosol] + H+ [cytosol] + Phosphate [cytosol] + Phosphatidylglycerol (dihexadecanoyl, n-C16:0) [periplasm]
   Genes: WP_058029437.1 or WP_058029942.1

98. Phosphatidylglycerol transport via ABC system (n-C16:1, periplasm)
   ATP [cytosol] + H2O [cytosol] + Phosphatidylglycerol (dihexadec-9-enoyl, n-C16:1) [cytosol] => ADP [cytosol] + H+ [cytosol] + Phosphate [cytosol] + Phosphatidylglycerol (dihexadec-9-enoyl, n-C16:1) [periplasm]
   Genes: WP_058029437.1 or WP_058029942.1

99. Phosphatidylglycerol transport via ABC system (n-C18:0, periplasm)
   ATP [cytosol] + H2O [cytosol] + Phosphatidylglycerol (dioctadecanoyl, n-C18:0) [cytosol] => ADP [cytosol] + H+ [cytosol] + Phosphate [cytosol] + Phosphatidylglycerol (dioctadecanoyl, n-C18:0) [periplasm]
   Genes: WP_058029437.1 or WP_058029942.1

100. Phosphatidylglycerol transport via ABC system (n-C18:1, periplasm)
   ATP [cytosol] + H2O [cytosol] + Phosphatidylglycerol (dioctadec-11-enoyl, n-C18:1) [cytosol] => ADP [cytosol] + H+ [cytosol] + Phosphate [cytosol] + Phosphatidylglycerol (dioctadec-11-enoyl, n-C18:1) [periplasm]
   Genes: WP_058029437.1 or WP_058029942.1

101. Phosphatidylglycerophosphate transport via ABC system (n-C12:0, periplasm)
   ATP [cytosol] + H2O [cytosol] + Phosphatidylglycerophosphate (didodecanoyl, n-C12:0) [cytosol] => ADP [cytosol] + H+ [cytosol] + Phosphate [cytosol] + Phosphatidylglycerophosphate (didodecanoyl, n-C12:0) [periplasm]
   Genes: WP_058029437.1 or WP_058029942.1

102. Phosphatidylglycerophosphate transport via ABC system (n-C14:0, periplasm)
   ATP [cytosol] + H2O [cytosol] + Phosphatidylglycerophosphate (ditetradecanoyl, n-C14:0) [cytosol] => ADP [cytosol] + H+ [cytosol] + Phosphate [cytosol] + Phosphatidylglycerophosphate (ditetradecanoyl, n-C14:0) [periplasm]
   Genes: WP_058029437.1 or WP_058029942.1

103. Phosphatidylglycerophosphate transport via ABC system (n-C14:1, periplasm)
   ATP [cytosol] + H2O [cytosol] + Phosphatidylglycerophosphate (ditetradec-7-enoyl, n-C14:1) [cytosol] => ADP [cytosol] + H+ [cytosol] + Phosphate [cytosol] + Phosphatidylglycerophosphate (ditetradec-7-enoyl, n-C14:1) [periplasm]
   Genes: WP_058029437.1 or WP_058029942.1

104. Phosphatidylglycerophosphate transport via ABC system (n-C16:0, periplasm)
   ATP [cytosol] + H2O [cytosol] + Phosphatidylglycerophosphate (dihexadecanoyl, n-C16:0) [cytosol] => ADP [cytosol] + H+ [cytosol] + Phosphate [cytosol] + Phosphatidylglycerophosphate (dihexadecanoyl, n-C16:0) [periplasm]
   Genes: WP_058029437.1 or WP_058029942.1

105. Phosphatidylglycerophosphate transport via ABC system (n-C16:1, periplasm)
   ATP [cytosol] + H2O [cytosol] + Phosphatidylglycerophosphate (dihexadec-9-enoyl, n-C16:1) [cytosol] => ADP [cytosol] + H+ [cytosol] + Phosphate [cytosol] + Phosphatidylglycerophosphate (dihexadec-9-enoyl, n-C16:1) [periplasm]
   Genes: WP_058029437.1 or WP_058029942.1

106. Phosphatidylglycerophosphate transport via ABC system (n-C18:0, periplasm)
   ATP [cytosol] + H2O [cytosol] + Phosphatidylglycerophosphate (dioctadecanoyl, n-C18:0) [cytosol] => ADP [cytosol] + H+ [cytosol] + Phosphate [cytosol] + Phosphatidylglycerophosphate (dioctadecanoyl, n-C18:0) [periplasm]
   Genes: WP_058029437.1 or WP_058029942.1

107. Phosphatidylglycerophosphate transport via ABC system (n-C18:1, periplasm)
   ATP [cytosol] + H2O [cytosol] + Phosphatidylglycerophosphate (dioctadec-11-enoyl, n-C18:1) [cytosol] => ADP [cytosol] + H+ [cytosol] + Phosphate [cytosol] + Phosphatidylglycerophosphate (dioctadec-11-enoyl, n-C18:1) [periplasm]
   Genes: WP_058029437.1 or WP_058029942.1

108. H+/Propionate symporter (periplasm)
   H+ [periplasm] + Propionate (n-C3:0) [periplasm] => H+ [cytosol] + Propionate (n-C3:0) [cytosol]
   Genes: WP_058028821.1

109. Na+/Propionate symporter (periplasm)
   Sodium [periplasm] + Propionate (n-C3:0) [periplasm] => Sodium [cytosol] + Propionate (n-C3:0) [cytosol]
   Genes: WP_058028821.1

110. L-Prolinylglycine (Pro-Gly) transport via ABC system (periplasm)
   ATP [cytosol] + H2O [cytosol] + L-Prolinylglycine [periplasm] => ADP [cytosol] + H+ [cytosol] + Phosphate [cytosol] + L-Prolinylglycine [cytosol]

111. Pyruvate reversible transport via proton symport (periplasm)
   H+ [periplasm] + Pyruvate [periplasm] <=> H+ [cytosol] + Pyruvate [cytosol]
   Genes: WP_058028821.1

112. Pyruvate transport via sodium symport
   Sodium [periplasm] + Pyruvate [periplasm] => Sodium [cytosol] + Pyruvate [cytosol]
   Genes: WP_058028821.1

113. L-serine reversible transport via proton symport (periplasm)
   H+ [periplasm] + L-Serine [periplasm] <=> H+ [cytosol] + L-Serine [cytosol]
   Genes: WP_058029397.1

114. L-serine via sodium symport (periplasm)
   Sodium [periplasm] + L-Serine [periplasm] => Sodium [cytosol] + L-Serine [cytosol]
   Genes: WP_058030544.1

115. Taurine transport via ABC system (periplasm), EC 3.6.3.36
   ATP [cytosol] + H2O [cytosol] + Taurine [periplasm] => ADP [cytosol] + H+ [cytosol] + Phosphate [cytosol] + Taurine [cytosol]

116. Toluene transport in via proton symport
   H+ [periplasm] + Toluene [periplasm] => H+ [cytosol] + Toluene [cytosol]

117. L-tyrosine reversible transport via proton symport (periplasm)
   H+ [periplasm] + L-Tyrosine [periplasm] <=> H+ [cytosol] + L-Tyrosine [cytosol]
   Genes: WP_058030835.1

118. UHBZ1t LPAREN pp RPAREN
   H+ [periplasm] + 4-Hydroxybenzoate [periplasm] <=> 4-Hydroxybenzoate [cytosol] + H+ [cytosol]

119. Uridine transport in via proton symport (periplasm)
   H+ [periplasm] + Uridine [periplasm] <=> H+ [cytosol] + Uridine [cytosol]

120. L-valine reversible transport via proton symport (periplasm)
   H+ [periplasm] + L-Valine [periplasm] <=> H+ [cytosol] + L-Valine [cytosol]
   Genes: WP_058032134.1

121. Xanthosine transport via proton symport (periplasm)
   H+ [periplasm] + Xanthosine [periplasm] <=> H+ [cytosol] + Xanthosine [cytosol]

122. L-arabinose transport via proton symport (periplasm)
   L-Arabinose [periplasm] + H+ [periplasm] <=> L-Arabinose [cytosol] + H+ [cytosol]

123. L-arabinose transport via proton antiport (periplasm)
   L-Arabinose [cytosol] + H+ [periplasm] => H+ [cytosol] + L-Arabinose [periplasm]
   Genes: WP_058030349.1

124. L-cysteine uptake via ABC system (periplasm), EC 3.6.3.21
   ATP [cytosol] + H2O [cytosol] + L-Cysteine [periplasm] => ADP [cytosol] + L-Cysteine [cytosol] + H+ [cytosol] + Phosphate [cytosol]

125. L-cysteine export via facilitated transport
   L-Cysteine [cytosol] => L-Cysteine [periplasm]
   Genes: WP_058029096.1

126. D-arabinose transport via proton symport (periplasm)
   H+ [periplasm] + D Arabinose [periplasm] => H+ [cytosol] + D Arabinose [cytosol]
   Genes: WP_058030940.1

127. D-arabinose transport via proton antiport (periplasm)
   H+ [periplasm] + D Arabinose [cytosol] => H+ [cytosol] + D Arabinose [periplasm]
   Genes: WP_058030003.1 or WP_058030349.1

128. Glutathione export via ABC system (cytoplasm to periplasm)
   ATP [cytosol] + Reduced glutathione [cytosol] + H2O [cytosol] => ADP [cytosol] + H+ [cytosol] + Phosphate [cytosol] + Reduced glutathione [periplasm]
   Genes: WP_058031216.1

129. Reduced glutathione via ABC system (periplasm)
   ATP [cytosol] + H2O [cytosol] + Reduced glutathione [periplasm] => ADP [cytosol] + Reduced glutathione [cytosol] + H+ [cytosol] + Phosphate [cytosol]

130. Indole transport via proton symport, irreversible (periplasm)
   H+ [cytosol] + Indole [cytosol] => H+ [periplasm] + Indole [periplasm]
   Genes: WP_058029458.1 or WP_058029824.1 or WP_058031942.1 or (WP_058029458.1 and WP_058029459.1) or (WP_058029459.1 and WP_058029621.1) or (WP_058029459.1 and WP_058029621.1 and WP_058030639.1)

131. Indole transport via proton symport, reversible (periplasm)
   H+ [periplasm] + Indole [periplasm] <=> H+ [cytosol] + Indole [cytosol]

132. Melibiose transport in via symport (periplasm)
   H+ [periplasm] + Melibiose [periplasm] => H+ [cytosol] + Melibiose [cytosol]

133. Melibiose transport in via antiport (periplasm)
   Melibiose [cytosol] + H+ [periplasm] => H+ [cytosol] + Melibiose [periplasm]
   Genes: WP_058030349.1

134. Spermidine transport via ABC system (periplasm), EC 3.6.3.31
   ATP [cytosol] + H2O [cytosol] + Spermidine [periplasm] => ADP [cytosol] + H+ [cytosol] + Phosphate [cytosol] + Spermidine [cytosol]

135. Spermidine transport out via proton antiport (periplasm)
   Spermidine [cytosol] + H+ [periplasm] => H+ [cytosol] + Spermidine [periplasm]
   Genes: WP_058029640.1

136. L-threonine efflux transport via proton antiport (periplasm)
   L-Threonine [cytosol] + H+ [periplasm] => H+ [cytosol] + L-Threonine [periplasm]
   Genes: WP_058030964.1 or WP_058032353.1

137. L-threonine  via sodium symport (periplasm)
   Sodium [periplasm] + L-Threonine [periplasm] => Sodium [cytosol] + L-Threonine [cytosol]
   Genes: WP_058030544.1

Genes: WP_058028821.1, WP_058028522.1, WP_058029477.1, WP_058029612.1, WP_058030349.1, WP_058032125.1, WP_058030200.1, WP_058029096.1, WP_058030940.1, WP_058030003.1, WP_058028752.1, WP_058030811.1, WP_058030562.1, WP_058030677.1, WP_058031216.1, WP_058029672.1, WP_058032134.1, WP_058029458.1, WP_058029824.1, WP_058031942.1, WP_058029459.1, WP_058029621.1, WP_058030639.1, WP_058028983.1, WP_058029437.1, WP_058029942.1, WP_058029263.1, WP_058029256.1, WP_058029397.1, WP_058030544.1, WP_058029640.1, WP_058030964.1, WP_058032353.1, WP_058030835.1